A KEGG organism pathway
Organism: Advenella mimigardefordensis (Prokaryotes > Bacteria > Betaproteobacteria > Advenella)
Projected from a reference pathway through KEGG orthologs, so not all of it need apply to this organism.

[Genes]
icd (MIM_c11690): isocitrate dehydrogenase [NADP] [K00031; EC 1.1.1.42]
MIM_c02480: hydroxymethylglutaryl-CoA lyase [K01640; EC 4.1.3.4]
hmgcL (MIM_c07120): hydroxymethylglutaryl-CoA lyase [K01640; EC 4.1.3.4]
MIM_c08600: putative hydroxymethylglutaryl-CoA lyase [K01640; EC 4.1.3.4]
MIM_c17050: hydroxymethylglutaryl-CoA lyase [K01640; EC 4.1.3.4]
MIM_c41060: putative hydroxymethylglutaryl-CoA lyase [K01640; EC 4.1.3.4]
MIM_c20640: putative acyl-CoA transferase family 3 [K01796; EC 5.1.99.4]
MIM_c01110: long-chain-fatty-acid--CoA ligase [K01897; EC 6.2.1.3]
MIM_c07010: putative long-chain-fatty-acid-CoA ligase [K01897; EC 6.2.1.3]
fadD (MIM_c23700): long-chain-fatty-acid--CoA ligase [K01897; EC 6.2.1.3]
MIM_c04080: putative catalase [K03781; EC 1.11.1.6]
katE (MIM_c08380): catalase C [K03781; EC 1.11.1.6]
katA (MIM_c12750): catalase [K03781; EC 1.11.1.6]
sodB (MIM_c15840): superoxide dismutase [K04564; EC 1.15.1.1]
sodA (MIM_c38260): superoxide dismutase [K04564; EC 1.15.1.1]
sodC (MIM_c09950): superoxide dismutase [K04565; EC 1.15.1.1]

Name of this pathway: Peroxisome - Advenella mimigardefordensis
KEGG pathway amim04146
Class: Cellular Processes > Transport and catabolism

Peroxisomes are essential organelles that play a key role in redox signalling and lipid homeostasis. They contribute to many crucial metabolic processes such as fatty acid oxidation, biosynthesis of ether lipids and free radical detoxification. The biogenesis of peroxisomes starts with the early peroxins PEX3, PEX16 and PEX19 and proceeds via several steps. The import of membrane proteins into peroxisomes needs PEX19 for recognition, targeting and insertion via docking at PEX3. Matrix proteins in the cytosol are recognized by peroxisomal targeting signals (PTS) and transported to the docking complex at the peroxisomal membrane. Peroxisomes' deficiencies lead to severe and often fatal inherited peroxisomal disorders (PD). PDs are usually classified in two groups. The first group is disorders of peroxisome biogenesis which include Zellweger syndrome, and the second group is single peroxisomal enzyme deficiencies.
